Pathway: Phenylalanine, tyrosine and tryptophan biosynthesis - Polynucleobacter arcticus
KEGG pathway pard00400
Organism: Polynucleobacter arcticus (Prokaryotes > Bacteria > Betaproteobacteria > Polynucleobacter)
Projected from a reference pathway through KEGG orthologs, so not all of it need apply to this organism.
Class: Metabolism > Amino acid metabolism

[Shikimate pathway, phosphoenolpyruvate + erythrose-4P => chorismate (module M00022, complete in this genome)]
(1) Phosphoenolpyruvate + D-Erythrose 4-phosphate => 2-Dehydro-3-deoxy-D-arabino-heptonate 7-phosphate. Phosphoenolpyruvate + D-Erythrose 4-phosphate + H2O <=> 2-Dehydro-3-deoxy-D-arabino-heptonate 7-phosphate + Orthophosphate (R01826, EC 2.5.1.54). Catalysed by 3-deoxy-7-phosphoheptulonate synthase: DN92_09165.
(2) 2-Dehydro-3-deoxy-D-arabino-heptonate 7-phosphate => 3-Dehydroquinate. 2-Dehydro-3-deoxy-D-arabino-heptonate 7-phosphate <=> 3-Dehydroquinate + Orthophosphate (R03083, EC 4.2.3.4). Catalysed by 3-dehydroquinate synthase: DN92_00445.
(3) 3-Dehydroquinate <=> 3-Dehydroshikimate. 3-Dehydroquinate <=> 3-Dehydroshikimate + H2O (R03084, EC 4.2.1.10). Catalysed by 3-dehydroquinate dehydratase II: aroQ (DN92_01075).
(4) 3-Dehydroshikimate <=> Shikimate. Shikimate + NADP+ <=> 3-Dehydroshikimate + NADPH + H+ (R02413, EC 1.1.1.25). Catalysed by shikimate dehydrogenase: DN92_01105.
(5) Shikimate => Shikimate 3-phosphate. ATP + Shikimate <=> ADP + Shikimate 3-phosphate (R02412, EC 2.7.1.71). Catalysed by shikimate kinase: DN92_00450.
(6) Shikimate 3-phosphate <=> 5-O-(1-Carboxyvinyl)-3-phosphoshikimate. Phosphoenolpyruvate + Shikimate 3-phosphate <=> Orthophosphate + 5-O-(1-Carboxyvinyl)-3-phosphoshikimate (R03460, EC 2.5.1.19). Catalysed by 3-phosphoshikimate 1-carboxyvinyltransferase: aroA (DN92_08250).
(7) 5-O-(1-Carboxyvinyl)-3-phosphoshikimate => Chorismate. 5-O-(1-Carboxyvinyl)-3-phosphoshikimate <=> Chorismate + Orthophosphate (R01714, EC 4.2.3.5). Catalysed by chorismate synthase: DN92_06135.

[Tryptophan biosynthesis, chorismate => tryptophan (module M00023, complete in this genome)]
(1) Chorismate => Anthranilate. Chorismate + Ammonia <=> Anthranilate + Pyruvate + H2O (R00985, EC 4.1.3.27). Catalysed by anthranilate synthase component I: DN92_00760; anthranilate synthase component II: DN92_00755. Alternatively: Chorismate + L-Glutamine <=> Anthranilate + Pyruvate + L-Glutamate (R00986, EC 4.1.3.27). Catalysed by anthranilate synthase component I: DN92_00760; anthranilate synthase component II: DN92_00755.
(2) Anthranilate <=> N-(5-Phospho-D-ribosyl)anthranilate. N-(5-Phospho-D-ribosyl)anthranilate + Diphosphate <=> Anthranilate + 5-Phospho-alpha-D-ribose 1-diphosphate (R01073, EC 2.4.2.18). Catalysed by anthranilate phosphoribosyltransferase: trpD (DN92_00750).
(3) N-(5-Phospho-D-ribosyl)anthranilate <=> 1-(2-Carboxyphenylamino)-1-deoxy-D-ribulose 5-phosphate (R03509, EC 5.3.1.24). Catalysed by phosphoribosylanthranilate isomerase: DN92_05315.
(4) 1-(2-Carboxyphenylamino)-1-deoxy-D-ribulose 5-phosphate <=> Indoleglycerol phosphate. 1-(2-Carboxyphenylamino)-1-deoxy-D-ribulose 5-phosphate <=> Indoleglycerol phosphate + CO2 + H2O (R03508, EC 4.1.1.48). Catalysed by indole-3-glycerol phosphate synthase: DN92_00745.
(5) Indoleglycerol phosphate <=> L-Tryptophan. L-Serine + Indoleglycerol phosphate <=> L-Tryptophan + D-Glyceraldehyde 3-phosphate + H2O (R02722, EC 4.2.1.20). Catalysed by tryptophan synthase alpha chain: DN92_05325; tryptophan synthase beta chain: trpB (DN92_05320).

[Phenylalanine biosynthesis, chorismate => phenylpyruvate => phenylalanine (module M00024, complete in this genome)]
(1) Chorismate <=> Prephenate (R01715, EC 5.4.99.5). Catalysed by chorismate mutase / prephenate dehydratase: DN92_08265.
(2) Prephenate => Phenylpyruvate. Prephenate <=> Phenylpyruvate + H2O + CO2 (R01373, EC 4.2.1.51). Catalysed by chorismate mutase / prephenate dehydratase: DN92_08265.
(3) Phenylpyruvate <=> L-Phenylalanine. L-Phenylalanine + 2-Oxoglutarate <=> Phenylpyruvate + L-Glutamate (R00694, EC 2.6.1.57, 2.6.1.9). Catalysed by histidinol-phosphate aminotransferase: DN92_00545, DN92_08260; aromatic-amino-acid transaminase: DN92_07665.

[Tyrosine biosynthesis, chorismate => HPP => tyrosine (module M00025, complete in this genome)]
(1) Chorismate <=> Prephenate. Reaction R01715 (DN92_08265), as in step 1 of module M00024.
(2) Prephenate <=> 3-(4-Hydroxyphenyl)pyruvate. Prephenate + NAD+ <=> 3-(4-Hydroxyphenyl)pyruvate + CO2 + NADH + H+ (R01728, EC 1.3.1.12). Catalysed by prephenate dehydrogenase: DN92_08255.
(3) 3-(4-Hydroxyphenyl)pyruvate <=> L-Tyrosine. L-Tyrosine + 2-Oxoglutarate <=> 3-(4-Hydroxyphenyl)pyruvate + L-Glutamate (R00734, EC 2.6.1.57, 2.6.1.9). Catalysed by histidinol-phosphate aminotransferase: DN92_00545, DN92_08260; aromatic-amino-acid transaminase: DN92_07665.

[Further reactions]
* Prephenate => L-Arogenate. Oxaloacetate + L-Arogenate <=> L-Aspartate + Prephenate (R01731, EC 2.6.1.57). Catalysed by aromatic-amino-acid transaminase: DN92_07665.
* L-Arogenate => L-Phenylalanine. L-Arogenate <=> L-Phenylalanine + H2O + CO2 (R00691, EC 4.2.1.51). Catalysed by chorismate mutase / prephenate dehydratase: DN92_08265.
* Indoleglycerol phosphate <=> Indole. Indoleglycerol phosphate <=> Indole + D-Glyceraldehyde 3-phosphate (R02340, EC 4.2.1.20). Catalysed by tryptophan synthase alpha chain: DN92_05325; tryptophan synthase beta chain: trpB.
* Indole => L-Tryptophan. L-Serine + Indole <=> L-Tryptophan + H2O (R00674, EC 4.2.1.20). Catalysed by tryptophan synthase alpha chain: DN92_05325; tryptophan synthase beta chain: trpB.

[Modules complete in this genome]
* Shikimate pathway, phosphoenolpyruvate + erythrose-4P => chorismate (M00022)
* Tryptophan biosynthesis, chorismate => tryptophan (M00023)
* Phenylalanine biosynthesis, chorismate => phenylpyruvate => phenylalanine (M00024)
* Tyrosine biosynthesis, chorismate => HPP => tyrosine (M00025)
